Organism: Mus musculus (translated from human by orthology)

Regulation collected from pathway and interaction resources:
Abl1 (Tyrosine-protein kinase ABL1) activates [this gene product] [HPRD, PhosphoPoint, SPIKE; PMID 10455176, 20841568]
Jak2 (Tyrosine-protein kinase JAK2) acts on [this gene product] [HPRD, PhosphoPoint; PMID 10455176]
Lck (Proto-oncogene tyrosine-protein kinase LCK) acts on [this gene product] [HPRD, PhosphoPoint; PMID 10455176]
Src (Proto-oncogene tyrosine-protein kinase Src) acts on [this gene product] [HPRD, PhosphoPoint; PMID 10455176]
Binding partners, no direction known: Gnb1 [Cui2007, Wang]; Inpp5j [Cui2007, Wang]; Plcb1 [Cui2007, Wang]

Target: Tub
Identifier: P50586
Protein name: Tubby protein